Pathway: Biosynthesis of siderophore group nonribosomal peptides - Xenorhabdus stockiae
KEGG pathway xsk01053
Organism: Xenorhabdus stockiae (Prokaryotes > Bacteria > Enterobacteria > Xenorhabdus)
Derived from the reference map by orthology, which does not show that the pathway is active here.
Only part of this genome's gene assignments is listed here.
Class: Metabolism > Metabolism of terpenoids and polyketides

Reactions
* Chorismate <=> Isochorismate (R01717, EC 5.4.4.2). Catalysed by menaquinone-specific isochorismate synthase: menF (AB0856_001393).
